A KEGG organism pathway
Organism: Candidatus Schneideria nysicola (Prokaryotes > Bacteria > Enterobacteria > Schneideria)
Derived from the reference map by orthology, which does not show that the pathway is active here.

## Reactions
* Succinate + Quinone => Fumarate + Hydroquinone. Quinone + Succinate <=> Hydroquinone + Fumarate (R02164, EC 1.3.5.1). Catalysed by succinate dehydrogenase flavoprotein subunit: sdhA (KEC38_00475); succinate dehydrogenase iron-sulfur subunit: KEC38_00470; succinate dehydrogenase cytochrome b subunit: sdhC (KEC38_00485); succinate dehydrogenase membrane anchor subunit: sdhD (KEC38_00480).
* Ubiquinone + NADH + H+ => Ubiquinol + NAD+. Ubiquinone + NADH + H+ + 4 H+ <=> Ubiquinol + NAD+ + 4 H+ (R11945, EC 7.1.1.2). Catalysed by NADH-quinone oxidoreductase subunit A: ndhC (KEC38_02835); NADH-quinone oxidoreductase subunit B: KEC38_02830; NADH-quinone oxidoreductase subunit E: nuoE (KEC38_02820); NADH-quinone oxidoreductase subunit F: nuoF (KEC38_02815); NADH-quinone oxidoreductase subunit G: nuoG (KEC38_02810); NADH-quinone oxidoreductase subunit H: nuoH (KEC38_02805); NADH-quinone oxidoreductase subunit I: nuoI (KEC38_02800); NADH-quinone oxidoreductase subunit J: nuoJ (KEC38_02795); NADH-quinone oxidoreductase subunit K: nuoK (KEC38_02790); NADH-quinone oxidoreductase subunit L: nuoL (KEC38_02785); NADH-quinone oxidoreductase subunit M: nuoM (KEC38_02780); NADH-quinone oxidoreductase subunit N: KEC38_02775; NADH-quinone oxidoreductase subunit C/D: nuoC (KEC38_02825).

## Other genes on the map
* cyoE (KEC38_02345): heme o synthase [K02257; EC 2.5.1.141]
* cyoD (KEC38_02340): cytochrome o ubiquinol oxidase subunit IV [K02300]
* cyoC (KEC38_02335): cytochrome o ubiquinol oxidase subunit III [K02299]
* cyoB (KEC38_02330): cytochrome o ubiquinol oxidase subunit I [K02298; EC 7.1.1.3]
* cyoA (KEC38_02325): ubiquinol oxidase subunit II [K02297; EC 7.1.1.3]
* atpA (KEC38_01210): F0F1 ATP synthase subunit alpha [K02111; EC 7.1.2.2, 7.2.2.1]
* atpD (KEC38_01200): F0F1 ATP synthase subunit beta [K02112; EC 7.1.2.2, 7.2.2.1]
* atpG (KEC38_01205): F0F1 ATP synthase subunit gamma [K02115]
* atpH (KEC38_01215): ATP synthase F1 subunit delta [K02113]
* atpC (KEC38_01195): F0F1 ATP synthase subunit epsilon [K02114]
* atpB (KEC38_01230): F0F1 ATP synthase subunit A [K02108]
* KEC38_01220: F0F1 ATP synthase subunit B [K02109]
* atpE (KEC38_01225): F0F1 ATP synthase subunit C [K02110]
* ppa (KEC38_01630): inorganic diphosphatase [K01507; EC 3.6.1.1]

This pathway is Oxidative phosphorylation - Candidatus Schneideria nysicola.
KEGG pathway sny00190
Class: Metabolism > Energy metabolism

## Modules complete in this genome
* NADH:quinone oxidoreductase, prokaryotes (M00144)
* Succinate dehydrogenase, prokaryotes (M00149)
* Cytochrome o ubiquinol oxidase (M00417)
* F-type ATPase, prokaryotes and chloroplasts (M00157)
